IMP biosynthesis via salvage pathway in Micromonospora matsumotoense

Class: Purine metabolism. Proteins placed by automatic annotation (unreviewed entries).

Sub-pathway: IMP from hypoxanthine
Step 1 of 1: hypoxanthine phosphoribosyltransferase (EC 2.4.2.8). Genes: GA0070216_109152 (A0A1C4ZEV3)
  GMP + diphosphate = guanine + 5-phospho-alpha-D-ribose 1-diphosphate [RHEA:25424]
  IMP + diphosphate = hypoxanthine + 5-phospho-alpha-D-ribose 1-diphosphate [RHEA:17973]
